A KEGG organism pathway
Organism: Ctenopharyngodon idella (grass carp) (Eukaryotes > Animals > Fishes > Cypriniformes)
Genes are placed on KEGG's reference pathway by orthology. The organism may not use every step.

Interactions and regulation (reference wiring, genes placed by orthology):
  Key: -> activation, -| inhibition, => induced expression, =| repressed expression, --- binding, -+- dissociation, ..> indirect effect, -/- lost interaction, ... state change.
  slc8a2b group (slc8a2b, slc8a1b, slc8a4a, slc8a2a, slc8a4b, slc8a1a, slc8a3) is linked to Sodium cation and Calcium cation (relation type not given)
  Calcium cation is linked to plcd1b group (plcd1b, plcd1a, plcd3a, plcd4b, plcd4a, plcd3b, 127496006 [PLCD]) and mcu (relation type not given)
  plcd1b group is linked to itpr1a group (itpr1a, itpr1b, itpr2, itpr3) via D-myo-Inositol 1,4,5-trisphosphate
  plcd1b group is linked to prkcab group (prkcab, prkcaa, prkcbb, prkcba, prkcg) via Diacylglycerol
  itpr1a group is linked to Calcium cation (relation type not given)
  prkcab group is linked to Calcium cation (relation type not given)
  chrm1b group (chrm1b, chrm1a, chrm3a, chrm5a, chrm5b, adrb1, adrb2a, adrb3a, adrb3b, htr4, htr5aa, htr6, htr7a, adora2aa, adora2b, 127523589 [CHRM3], 127523590 [CHRM3], 127498922 [CHRM5], si:dkey-247m21.3, 127511183 [HTR4], 127503406 [ADORA2A], 127525211 [ADORA2A]) -> gnas/gnal
  gnas/gnal -> adcy1b group (adcy1b, adcy1a, adcy2a, adcy2b, adcy3a, adcy7, adcy8, adcy9b, adcy9a, 127501758 [ADCY3], si:ch211-132f19.7, si:dkey-206f10.1)
  adcy1b group is linked to prkacbb/prkacab/prkacba via 3',5'-Cyclic AMP
  prkacbb/prkacab/prkacba -| pln1/127499099 [PLN] (phosphorylation)
  stim1a group (stim1a, stim1b, stim2b, stim2a) -> orai2
  orai2 is linked to Calcium cation (relation type not given)
  The complex of vdac1 group (vdac1, vdac2, vdac3, zgc:56235) + slc25a4 group (slc25a4, slc25a6, slc25a5, si:dkey-251i10.1) is linked to Calcium cation (relation type not given)
  cacna1c group (cacna1c, cacna1db, cacna1da, cacna1fb, cacna1fa, cacna1sb, cacna1sa) is linked to Calcium cation (relation type not given)
  cacna1c group -> ryr1b group (ryr1b, ryr1a, ryr3, 127523317 [RYR2])
  ryr1b group is linked to Calcium cation (relation type not given)
  cacna1aa group (cacna1aa, cacna1ab, cacna1bb, cacna1ba, cacna1eb, cacna1ea) is linked to Calcium cation (relation type not given)
  cacna1g group (cacna1g, cacna1ha, cacna1ia, 127513821 [CACNA1I]) is linked to Calcium cation (relation type not given)
  grin2ca group (grin2ca, grin2da, grin3a, p2rx2, p2rx3b, p2rx7, 127504058 [GRIN1], 127525310 [GRIN1]) is linked to Calcium cation (relation type not given)
  phkg1a group (phkg1a, phkg1b, phkg2, phka2) --- calm3a group (calm3a, calm1a, calm1b, calm3b, calml4b, calml4a, calm2b, calm2a)
  calm3a group -> mylk4b group (mylk4b, mylk4a, mylk2, mylk5, mylkb, mylk3, mylka, 127506207 [MYLK]); pde1cb/pde1ca/pde1a; adcy1a group (adcy1b, adcy1a, adcy3a, adcy8, 127501758 [ADCY3], si:ch211-132f19.7, si:dkey-206f10.1)
  calm3a group is linked to Calcium cation (relation type not given)
  calm3a group --- nos1
  ppp3cb group (ppp3cb, ppp3ca, ppp3cca, ppp3ccb, ppp3r1b, ppp3r1a, 127515598 [PPP3C]) --- calm3a group
  ppp3cb group -> nfatc1 group (nfatc1, nfatc2a, nfatc3b, nfatc3a, nfatc4, 127514671 [NFATC2]); tfeb (dephosphorylation)
  camk1gb group (camk1gb, camk1db, camk1da, camk1a, camk1ga, camk1b, camk2a, camk2d2, camk2b1, camk2d1, camk2b2, camk2g1, camk2g2, camk4, si:ch73-60h1.1) --- calm3a group
  egf group (egf, tgfa, pdgfbb, pdgfab, pdgfba, pdgfc, pdgfd, fgf1a, fgf1b, fgf2, fgf20b, fgf16, fgf18a, fgf24, fgf7, fgf10a, fgf6a, fgf6b, fgf8b, fgf5, fgf10b, fgf20a, fgf3, fgf4, fgf17, fgf18b, fgf22, fgf8a, fgf19, fgf21, fgf23, vegfaa, vegfab, vegfc, vegfd, ngfa, ngfb, hgfb, hgfa, mst1, gdnfa, 127520426 [PDGFA]) -> egfra group (egfra, erbb2, erbb3b, erbb3a, erbb4a, erbb4b, pdgfra, pdgfrb, fgfr1a, fgfr1b, fgfr2, fgfr3, fgfr4, kdrl, flt1, flt4, kdr, ntrk1, ntrk2b, ntrk2a, ntrk3a, ntrk3b, met, mst1ra, mst1rb, ret, 127506254 [EGFR])
  egfra group -> plcg1/plcg2
  plcg1/plcg2 is linked to itpr1a group via D-myo-Inositol 1,4,5-trisphosphate
  plcg1/plcg2 is linked to prkcab group via Diacylglycerol
  f2r group (f2r, bdkrb2, bdkrb1, chrm1b, chrm1a, chrm2b, chrm2a, chrm3a, adra1aa, adra1ab, adra1bb, adra1ba, adra1d, hrh1, htr2ab, htr2cl1, htr2b, agtr1b, agtr1a, grpr, cckar, cxcr4a, cxcr4b, ednrab, ednraa, ntsr1, tacr1a, tacr2, avpr1aa, avpr1ab, oxtra, lhcgr, ptger1c, ptger3, ptgfr, tbxa2r, trhr2, ltb4r2b, grm1b, grm1a, 127503418 [F2R], 127503420 [F2R], 127503421 [F2R], 127503422 [F2R], 127503991 [F2R], 127518493 [F2R], si:dkey-63b1.1, 127523589 [CHRM3], 127523590 [CHRM3], 127514948 [ADRA1B], 127504530 [TACR3], 127498677 [PTAFR], 127498683 [PTAFR], 127498684 [PTAFR], 127517461 [TRHR], 127517462 [TRHR], 127499646 [LTB4R2]) -> gnaq group (gnaq, gna11a, gna11b, gna14a, gna15.1)
  gnaq group -> plcb4a group (plcb4a, plcb2, plcb1l, plcb4b, plcb3, 127498080 [PLCB])
  plcb4a group is linked to itpr1a group via D-myo-Inositol 1,4,5-trisphosphate
  plcb4a group is linked to prkcab group via Diacylglycerol
  plce1 is linked to itpr1a group via D-myo-Inositol 1,4,5-trisphosphate
  plce1 is linked to prkcab group via Diacylglycerol
  plce1 is linked to 3',5'-Cyclic AMP (relation type not given)
  ptk2ba/ptk2bb is linked to Calcium cation (relation type not given)
  sphk2/127509926 [SPHK] is linked to Sphingosine 1-phosphate (relation type not given)
  1-Phosphatidyl-1D-myo-inositol 3,5-bisphosphate is linked to tpcn1/tpcn2 and mcoln1b/mcoln2 (relation type not given)
  mcoln1b/mcoln2 is linked to Calcium cation (relation type not given)
  tpcn1/tpcn2 is linked to Calcium cation (relation type not given)
  itpka group (itpka, itpkcb, itpkb, itpkca) is linked to Calcium cation (relation type not given)

Genes:
  unm_hu7910 (127516563): aspartate beta-hydroxylase [K00476; EC 1.14.11.16]
  phkg1a (127495628): phosphorylase kinase, gamma 1a (muscle) [K00871; EC 2.7.11.19]
  phkg1b (127504035): phosphorylase kinase, gamma 1b (muscle) [K00871; EC 2.7.11.19]
  phkg2 (127523759): phosphorylase b kinase gamma catalytic chain, liver/testis isoform [K00871; EC 2.7.11.19]
  mylk4b (127502880): myosin light chain kinase family member 4 isoform X1 [K00907; EC 2.7.11.18]
  mylk4a (127502891): myosin light chain kinase 2, skeletal/cardiac muscle isoform X1 [K00907; EC 2.7.11.18]
  mylk2 (127505497): myosin light chain kinase 2, skeletal/cardiac muscle [K00907; EC 2.7.11.18]
  127506207: myosin light chain kinase, smooth muscle-like [K00907; EC 2.7.11.18]
  mylk5 (127510244): myosin light chain kinase, smooth muscle isoform X1 [K00907; EC 2.7.11.18]
  mylkb (127514543): myosin light chain kinase, smooth muscle [K00907; EC 2.7.11.18]
  mylk3 (127515481): myosin light chain kinase 3 isoform X1 [K00907; EC 2.7.11.18]
  mylka (127518790): myosin light chain kinase, smooth muscle isoform X1 [K00907; EC 2.7.11.18]
  itpka (127498218): 1D-myo-inositol-triphosphate 3-kinase [K00911; EC 2.7.1.127]
  itpkcb (127499412): 1D-myo-inositol-triphosphate 3-kinase [K00911; EC 2.7.1.127]
  itpkb (127502437): 1D-myo-inositol-triphosphate 3-kinase [K00911; EC 2.7.1.127]
  itpkca (127503236): 1D-myo-inositol-triphosphate 3-kinase [K00911; EC 2.7.1.127]
  plcg1 (127504476): phosphatidylinositol phospholipase C, gamma-1 [K01116; EC 3.1.4.11]
  calm3a (127494994): calmodulin 3a (phosphorylase kinase, delta) isoform X1 [K02183]
  calm1a (127498959): calmodulin-1a [K02183]
  calm1b (127502289): calmodulin-1b [K02183]
  calm3b (127504069): calmodulin 3b (phosphorylase kinase, delta) [K02183]
  calml4b (127507638): calmodulin-like protein 4 [K02183]
  calml4a (127515547): calmodulin-like protein 4a [K02183]
  calm2b (127523824): calmodulin 2b, (phosphorylase kinase, delta) [K02183]
  calm2a (127524770): calmodulin 2a (phosphorylase kinase, delta) [K02183]
  ngfa (127505462): neurotrophin-7 [K02582]
  ngfb (127514744): nerve growth factor isoform X1 [K02582]
  prkcab (127508774): protein kinase C alpha type isoform X1 [K02677; EC 2.7.11.13]
  prkcaa (127514577): protein kinase C, alpha, a [K02677; EC 2.7.11.13]
  ntrk1 (127497004): LOW QUALITY PROTEIN: high affinity nerve growth factor receptor [K03176; EC 2.7.10.1]
  127503418: coagulation factor II (thrombin) receptor [K03914]
  127503420: coagulation factor II (thrombin) receptor [K03914]
  127503421: coagulation factor II (thrombin) receptor [K03914]
  127503422: coagulation factor II (thrombin) receptor [K03914]
  127503991: coagulation factor II (thrombin) receptor [K03914]
  f2r (127512494): coagulation factor II (thrombin) receptor [K03914]
  127518493: coagulation factor II (thrombin) receptor [K03914]
  bdkrb2 (127498102): bradykinin receptor B2 [K03916]
  bdkrb1 (127498731): bradykinin receptor B2 [K03916]
  si:dkey-63b1.1 (127501852): B2 bradykinin receptor [K03916]
  chrm1b (127512264): muscarinic acetylcholine receptor M1 [K04129]
  chrm1a (127525693): muscarinic acetylcholine receptor M1 [K04129]
  chrm2b (127507682): muscarinic acetylcholine receptor M2 [K04130]
  chrm2a (127510744): muscarinic acetylcholine receptor M2 [K04130]
  chrm3a (127498225): muscarinic acetylcholine receptor M3 [K04131]
  127523589: muscarinic acetylcholine receptor M3 [K04131]
  127523590: muscarinic acetylcholine receptor M3 [K04131]
  127498922: muscarinic acetylcholine receptor M5 [K04133]
  chrm5a (127499062): muscarinic acetylcholine receptor M5 [K04133]
  chrm5b (127501877): muscarinic acetylcholine receptor M5 [K04133]
  adra1aa (127518113): adrenoceptor alpha 1Aa [K04135]
  adra1ab (127520385): alpha-1A adrenergic receptor [K04135]
  adra1bb (127494234): adrenoceptor alpha 1Bb [K04136]
  adra1ba (127504267): alpha-1A adrenergic receptor [K04136]
  127514948: alpha-1A adrenergic receptor-like [K04136]
  adra1d (127511162): alpha-1D adrenergic receptor isoform X1 [K04137]
  adrb1 (127523295): adrenergic receptor beta-1 [K04141]
  adrb2a (127494601): adrenoceptor beta 2, surface a [K04142]
  adrb3a (127517546): adrenoceptor beta 3a [K04143]
  adrb3b (127521280): adrenoceptor beta 3b isoform X1 [K04143]
  hrh1 (127522953): histamine receptor H1 [K04149]
  htr2ab (127514370): 5-hydroxytryptamine receptor 2A [K04157]
  htr2cl1 (127516271): 5-hydroxytryptamine (serotonin) receptor 2C, G protein-coupled-like 1 isoform X1 [K04157]
  htr2b (127521974): 5-hydroxytryptamine receptor 2B [K04157]
  htr4 (127494314): 5-hydroxytryptamine receptor 4 [K04160]
  si:dkey-247m21.3 (127503695): 5-hydroxytryptamine receptor 4 [K04160]
  127511183: 5-hydroxytryptamine receptor 4 [K04160]
  htr5aa (127498570): 5-hydroxytryptamine (serotonin) receptor 5A, genome duplicate a [K04161]
  htr6 (127504636): 5-hydroxytryptamine receptor 6 [K04162]
  htr7a (127499104): 5-hydroxytryptamine receptor 7 [K04163]
  agtr1b (127505715): type-1 angiotensin II receptor A [K04166]
  agtr1a (127523775): type-1 angiotensin II receptor [K04166]
  grpr (127523002): gastrin-releasing peptide receptor [K04169]
  cxcr4a (127514750): C-X-C chemokine receptor type 4 [K04189]
  cxcr4b (127518441): C-X-C chemokine receptor type 4 [K04189]
  cckar (127516394): cholecystokinin receptor type A [K04194]
  ednrab (127504545): endothelin receptor type Ab [K04197]
  ednraa (127520746): endothelin receptor type Aa isoform X1 [K04197]
  ntsr1 (127504904): neurotensin receptor 1 [K04211]
  tacr1a (127512052): tachykinin receptor 1a isoform X1 [K04222]
  tacr2 (127524900): tachykinin receptor 2 [K04223]
  127504530: neuromedin-K receptor isoform X1 [K04224]
  avpr1aa (127507705): arginine vasopressin receptor 1Aa [K04226]
  avpr1ab (127511496): arginine vasopressin receptor 1Ab [K04226]
  oxtra (127514873): oxytocin receptor [K04229]
  lhcgr (127524794): lutropin-choriogonadotropic hormone receptor [K04248]
  ptger1c (127508323): prostaglandin E receptor 1c (subtype EP1) [K04258]
  ptger3 (127514793): prostaglandin E receptor 3 [K04260]
  ptgfr (127522212): prostaglandin F receptor [K04262]
  tbxa2r (127521387): thromboxane A2 receptor [K04264]
  127503406: adenosine receptor A2b-like [K04266]
  adora2aa (127517288): adenosine A2a receptor a [K04266]
  127525211: adenosine receptor A2b-like [K04266]
  adora2b (127512677): adenosine receptor A2b [K04267]
  127498677: platelet-activating factor receptor-like [K04279]
  127498683: platelet-activating factor receptor-like [K04279]
  127498684: platelet-activating factor receptor-like [K04279]
  trhr2 (127499794): thyrotropin releasing hormone receptor 2 [K04282]
  127517461: thyrotropin-releasing hormone receptor-like [K04282]
  127517462: thyrotropin-releasing hormone receptor [K04282]
  127499646: leukotriene B4 receptor 1-like [K04297]
  ltb4r2b (127499653): leukotriene B4 receptor 2b isoform X1 [K04297]
  cacna1aa (127509613): voltage-dependent calcium channel P/Q type alpha-1A [K04344]
  cacna1ab (127522219): voltage-dependent calcium channel P/Q type alpha-1A [K04344]
  prkacbb (127506489): protein kinase, cAMP-dependent, catalytic, beta b [K04345; EC 2.7.11.11]
  prkacab (127519370): cAMP-dependent protein kinase catalytic subunit alpha [K04345; EC 2.7.11.11]
  prkacba (127522428): protein kinase, cAMP-dependent, catalytic, beta a [K04345; EC 2.7.11.11]
  ppp3cb (127494678): serine\/threonine-protein phosphatase 2B catalytic subunit beta isoform isoform X1 [K04348; EC 3.1.3.16]
  ppp3ca (127504005): serine\/threonine-protein phosphatase 2B catalytic subunit alpha isoform isoform X1 [K04348; EC 3.1.3.16]
  ppp3cca (127513672): protein phosphatase 3, catalytic subunit, gamma isozyme, a isoform X1 [K04348; EC 3.1.3.16]
  127515598: protein phosphatase 3 catalytic subunit alpha isoform X1 [K04348; EC 3.1.3.16]
  ppp3ccb (127520624): protein phosphatase 3, catalytic subunit, gamma isozyme, b isoform X1 [K04348; EC 3.1.3.16]
  egf (127494859): pro-epidermal growth factor [K04357]
  fgf20b (127494219): fibroblast growth factor 20b [K04358]
  fgf16 (127494721): fibroblast growth factor 16 [K04358]
  fgf18a (127494727): fibroblast growth factor 18a isoform X1 [K04358]
  fgf24 (127494743): fibroblast growth factor 24 isoform X1 [K04358]
  fgf7 (127499683): fibroblast growth factor 7 [K04358]
  fgf10a (127503711): fibroblast growth factor 10a [K04358]
  fgf6a (127507304): fibroblast growth factor 6a [K04358]
  fgf6b (127511471): fibroblast growth factor 6b [K04358]
  fgf8b (127512992): fibroblast growth factor 8b [K04358]
  fgf5 (127513306): fibroblast growth factor 5 [K04358]
  fgf10b (127513624): fibroblast growth factor 10b [K04358]
  fgf20a (127513718): fibroblast growth factor 20a [K04358]
  fgf3 (127516554): fibroblast growth factor 3 [K04358]
  fgf4 (127516556): fibroblast growth factor 4 [K04358]
  fgf17 (127517908): fibroblast growth factor 17 isoform X1 [K04358]
  fgf18b (127520056): fibroblast growth factor 18b isoform X1 [K04358]
  fgf22 (127520792): fibroblast growth factor 22 [K04358]
  fgf8a (127525567): fibroblast growth factor 8 isoform X1 [K04358]
  pdgfbb (127508464): protein kinase 4 [K04359]
  pdgfab (127509581): platelet-derived growth factor alpha polypeptide b isoform X1 [K04359]
  127520426: platelet-derived growth factor subunit A-like isoform X1 [K04359]
  ntrk2b (127513233): neurotrophic tyrosine kinase, receptor, type 2b [K04360; EC 2.7.10.1]
  ntrk2a (127517760): neurotrophic tyrosine kinase, receptor, type 2a isoform X1 [K04360; EC 2.7.10.1]
  egfra (127505760): epidermal growth factor receptor isoform X1 [K04361; EC 2.7.10.1]
  127506254: epidermal growth factor receptor-like [K04361; EC 2.7.10.1]
  fgfr1a (127516937): fibroblast growth factor receptor 1-A isoform X1 [K04362; EC 2.7.10.1]
  fgfr1b (127521512): fibroblast growth factor receptor 1b isoform X1 [K04362; EC 2.7.10.1]
  pdgfra (127502375): platelet-derived growth factor receptor alpha isoform X1 [K04363; EC 2.7.10.1]
  nfatc1 (127501241): nuclear factor of activated T-cells, cytoplasmic 1 isoform X1 [K04446]
  camk2a (127503963): calcium/calmodulin-dependent protein kinase type II subunit alpha isoform X1 [K04515; EC 2.7.11.17]
  camk2d2 (127509896): calcium/calmodulin-dependent protein kinase type II delta 2 chain isoform X1 [K04515; EC 2.7.11.17]
  camk2b1 (127513679): calcium/calmodulin-dependent protein kinase (CaM kinase) II beta 1 isoform X1 [K04515; EC 2.7.11.17]
  camk2d1 (127515592): calcium/calmodulin-dependent protein kinase type II delta 1 chain isoform X1 [K04515; EC 2.7.11.17]
  camk2b2 (127521735): calcium/calmodulin-dependent protein kinase type II subunit beta isoform X1 [K04515; EC 2.7.11.17]
  camk2g1 (127524192): calcium/calmodulin-dependent protein kinase (CaM kinase) II gamma 1 isoform X1 [K04515; EC 2.7.11.17]
  camk2g2 (127524622): calcium/calmodulin-dependent protein kinase type II subunit gamma isoform X1 [K04515; EC 2.7.11.17]
  grm1b (127498452): metabotropic glutamate receptor 1b isoform X1 [K04603]
  grm1a (127502626): metabotropic glutamate receptor 1 isoform X1 [K04603]
  gnas (127513968): guanine nucleotide-binding protein G(s) subunit alpha isoform X1 [K04632]
  gnal (127506341): guanine nucleotide-binding protein G(olf) subunit alpha isoform X1 [K04633]
  gnaq (127513346): guanine nucleotide-binding protein G(q) subunit alpha [K04634]
  gna11a (127520230): guanine nucleotide-binding protein subunit alpha-11a isoform X1 [K04635]
  gna11b (127522861): guanine nucleotide-binding protein subunit alpha-11b [K04635]
  gna14a (127517165): guanine nucleotide-binding protein subunit alpha-14 [K04636]
  gna15.1 (127520228): guanine nucleotide-binding protein subunit alpha-15 [K04637]
  sphk2 (127497163): sphingosine kinase 2 [K04718; EC 2.7.1.91]
  127509926: sphingosine kinase 1 [K04718; EC 2.7.1.91]
  cacna1bb (127503301): voltage-dependent calcium channel N type alpha-1B [K04849]
  cacna1ba (127512553): voltage-dependent calcium channel N type alpha-1B [K04849]
  cacna1c (127511476): voltage-dependent calcium channel L type alpha-1C [K04850]
  cacna1db (127516967): voltage-dependent calcium channel L type alpha-1D [K04851]
  cacna1da (127522496): voltage-dependent calcium channel L type alpha-1D [K04851]
  cacna1eb (127502814): voltage-dependent calcium channel R type alpha-1E [K04852]
  cacna1ea (127517709): voltage-dependent calcium channel R type alpha-1E [K04852]
  cacna1fb (127517750): voltage-dependent calcium channel L type alpha-1F [K04853]
  cacna1fa (127517829): voltage-dependent calcium channel L type alpha-1F [K04853]
  cacna1g (127523400): voltage-dependent calcium channel T type alpha-1G [K04854]
  cacna1ha (127508583): voltage-dependent calcium channel T type alpha-1H [K04855]
  cacna1ia (127509117): voltage-dependent calcium channel T type alpha-1I [K04856]
  127513821: voltage-dependent calcium channel T type alpha-1I [K04856]
  cacna1sb (127517752): voltage-dependent calcium channel L type alpha-1S [K04857]
  cacna1sa (127521648): voltage-dependent calcium channel L type alpha-1S [K04857]
  itpr1a (127514964): inositol 1,4,5-trisphosphate receptor type 1 isoform X1 [K04958]
  itpr1b (127522689): inositol 1,4,5-trisphosphate receptor type 1 isoform X1 [K04958]
  itpr2 (127499474): inositol 1,4,5-triphosphate receptor type 2 [K04959]
  itpr3 (127517038): inositol 1,4,5-trisphosphate receptor type 3 [K04960]
  ryr1b (127499307): LOW QUALITY PROTEIN: ryanodine receptor 1b [K04961]
  ryr1a (127520023): ryanodine receptor 1 [K04961]
  127523317: ryanodine receptor 2-like isoform X1 [K04962]
  ryr3 (127501875): ryanodine receptor 3 isoform X1 [K04963]
  mcoln1b (127509518): mucolipin-1b [K04992]
  mcoln2 (127520404): mucolipin 2 [K04993]
  erbb2 (127523623): receptor tyrosine-protein kinase erbB-2 [K05083; EC 2.7.10.1]
  erbb3b (127505101): receptor tyrosine-protein kinase erbB-3b isoform X1 [K05084; EC 2.7.10.1]
  erbb3a (127514588): receptor tyrosine-protein kinase erbB-3a isoform X1 [K05084; EC 2.7.10.1]
  erbb4a (127510799): receptor tyrosine-protein kinase erbB-4 isoform X1 [K05085; EC 2.7.10.1]
  erbb4b (127518750): receptor tyrosine-protein kinase erbB-4 isoform X1 [K05085; EC 2.7.10.1]
  pdgfrb (127494775): platelet-derived growth factor receptor beta [K05089; EC 2.7.10.1]
  fgfr2 (127524789): fibroblast growth factor receptor 2 isoform X1 [K05093; EC 2.7.10.1]
  fgfr3 (127525140): LOW QUALITY PROTEIN: fibroblast growth factor receptor 3 [K05094; EC 2.7.10.1]
  fgfr4 (127503953): fibroblast growth factor receptor 4 isoform X1 [K05095; EC 2.7.10.1]
  kdrl (127494123): vascular endothelial growth factor receptor kdr-like [K05096; EC 2.7.10.1]
  flt1 (127506102): vascular endothelial growth factor receptor 1 isoform X1 [K05096; EC 2.7.10.1]
  flt4 (127494582): vascular endothelial growth factor receptor 3 isoform X1 [K05097; EC 2.7.10.1]
  kdr (127502409): vascular endothelial growth factor receptor 2 [K05098; EC 2.7.10.1]
  met (127506703): hepatocyte growth factor receptor [K05099; EC 2.7.10.1]
  mst1ra (127514728): macrophage-stimulating protein receptor [K05100; EC 2.7.10.1]
  mst1rb (127522827): macrophage-stimulating protein receptor isoform X1 [K05100; EC 2.7.10.1]
  ntrk3a (127507419): NT-3 growth factor receptor isoform X1 [K05101; EC 2.7.10.1]
  ntrk3b (127516399): NT-3 growth factor receptor [K05101; EC 2.7.10.1]
  ret (127524401): proto-oncogene tyrosine-protein kinase receptor Ret isoform X1 [K05126; EC 2.7.10.1]
  127504058: glutamate receptor ionotropic, NMDA 1-like isoform X1 [K05208]
  127525310: glutamate receptor ionotropic, NMDA 1-like isoform X1 [K05208]
  grin2ca (127507515): glutamate receptor, ionotropic, N-methyl D-aspartate 2Ca [K05211]
  grin2da (127501508): glutamate receptor ionotropic, NMDA 2D [K05212]
  grin3a (127521084): glutamate receptor ionotropic, NMDA 3A [K05213]
  p2rx2 (127513263): P2X purinoceptor 2 [K05216]
  p2rx3b (127517320): P2X purinoceptor 3b [K05217]
  p2rx7 (127517398): P2X purinoceptor 7 [K05220]
  vegfaa (127496928): vascular endothelial growth factor A-A isoform X1 [K05448]
  vegfab (127510490): vascular endothelial growth factor Ab isoform X1 [K05448]
  vegfc (127515561): vascular endothelial growth factor C isoform X1 [K05449]
  vegfd (127522324): vascular endothelial growth factor D isoform X1 [K05449]
  pdgfc (127494511): platelet-derived growth factor C isoform X1 [K05450]
  pdgfd (127495214): platelet-derived growth factor D [K05450]
  gdnfa (127520494): glial cell line-derived neurotrophic factor [K05452]
  hgfb (127500203): hepatocyte growth factor isoform X1 [K05460]
  hgfa (127511019): hepatocyte growth factor a isoform X1 [K05460]
  slc8a2b (127495398): sodium\/calcium exchanger 2b isoform X1 [K05849]
  slc8a1b (127498526): sodium\/calcium exchanger 1b isoform X1 [K05849]
  slc8a4a (127504173): solute carrier family 8 member 4a [K05849]
  slc8a2a (127512344): sodium\/calcium exchanger 2a isoform X1 [K05849]
  slc8a4b (127516209): solute carrier family 8 member 4b [K05849]
  slc8a1a (127522231): LOW QUALITY PROTEIN: sodium\/calcium exchanger 1a [K05849]
  slc8a3 (127524702): sodium\/calcium exchanger 3 isoform X1 [K05849]
  127499099: cardiac phospholamban-like [K05852]
  pln1 (127501996): cardiac phospholamban [K05852]
  127496006: phosphatidylinositol phospholipase C, delta [K05857; EC 3.1.4.11]
  plcd1b (127501676): phosphatidylinositol phospholipase C, delta [K05857; EC 3.1.4.11]
  plcd1a (127505880): phosphatidylinositol phospholipase C, delta [K05857; EC 3.1.4.11]
  plcd3a (127508397): phosphatidylinositol phospholipase C, delta [K05857; EC 3.1.4.11]
  plcd4b (127518361): phosphatidylinositol phospholipase C, delta [K05857; EC 3.1.4.11]
  plcd4a (127521048): phosphatidylinositol phospholipase C, delta [K05857; EC 3.1.4.11]
  plcd3b (127523549): phosphatidylinositol phospholipase C, delta [K05857; EC 3.1.4.11]
  127498080: phosphatidylinositol phospholipase C, beta [K05858; EC 3.1.4.11]
  plcb4a (127498081): phosphatidylinositol phospholipase C, beta [K05858; EC 3.1.4.11]
  plcb2 (127498831): phosphatidylinositol phospholipase C, beta [K05858; EC 3.1.4.11]
  plcb1l (127501913): phosphatidylinositol phospholipase C, beta [K05858; EC 3.1.4.11]
  plcb4b (127501914): phosphatidylinositol phospholipase C, beta [K05858; EC 3.1.4.11]
  plcb3 (127516205): phosphatidylinositol phospholipase C, beta [K05858; EC 3.1.4.11]
  plcg2 (127500215): phosphatidylinositol phospholipase C, gamma-2 [K05859; EC 3.1.4.11]
  plce1 (127523426): phosphatidylinositol phospholipase C, epsilon [K05860; EC 3.1.4.11]
  vdac1 (127504160): voltage-dependent anion-selective channel protein 1 [K05862]
  slc25a4 (127510559): ADP/ATP translocase 1 [K05863]
  si:dkey-251i10.1 (127513667): ADP/ATP translocase 2 [K05863]
  slc25a6 (127519433): ADP/ATP translocase 3 [K05863]
  slc25a5 (127525677): ADP/ATP translocase 2 [K05863]
  camk4 (127513486): calcium/calmodulin-dependent protein kinase type IV [K05869; EC 2.7.11.17]
  si:ch73-60h1.1 (127522712): calcium/calmodulin-dependent protein kinase IV [K05869; EC 2.7.11.17]
  ptk2ba (127499105): protein-tyrosine kinase 2-beta isoform X1 [K05871; EC 2.7.10.2]
  ptk2bb (127502502): protein tyrosine kinase 2 beta, b [K05871; EC 2.7.10.2]
  ppp3r1b (127509346): calcineurin subunit B type 1b [K06268]
  ppp3r1a (127524878): calcineurin subunit B type 1 [K06268]
  phka2 (127522424): phosphorylase b kinase regulatory subunit alpha, liver isoform [K07190]
  adcy1b (127501836): adenylate cyclase 1 [K08041; EC 4.6.1.1]
  adcy1a (127502168): adenylate cyclase 1 [K08041; EC 4.6.1.1]
  adcy2a (127497118): adenylate cyclase 2 [K08042; EC 4.6.1.1]
  adcy2b (127500508): adenylate cyclase 2 [K08042; EC 4.6.1.1]
  adcy3a (127496915): adenylate cyclase 3 [K08043; EC 4.6.1.1]
  127501758: adenylate cyclase 3 [K08043; EC 4.6.1.1]
  adcy7 (127515179): adenylate cyclase 7 [K08047; EC 4.6.1.1]
  adcy8 (127495274): adenylate cyclase 8 [K08048; EC 4.6.1.1]
  si:ch211-132f19.7 (127499075): adenylate cyclase type 8 [K08048; EC 4.6.1.1]
  si:dkey-206f10.1 (127502320): adenylate cyclase type 8 isoform X1 [K08048; EC 4.6.1.1]
  adcy9b (127507826): adenylate cyclase 9 [K08049; EC 4.6.1.1]
  adcy9a (127520673): adenylate cyclase 9 [K08049; EC 4.6.1.1]
  tgfa (127514085): protransforming growth factor alpha isoform X1 [K08774]
  camk1gb (127504654): calcium/calmodulin-dependent protein kinase IGb isoform X1 [K08794; EC 2.7.11.17]
  camk1db (127507422): calcium/calmodulin-dependent protein kinase 1Db isoform X1 [K08794; EC 2.7.11.17]
  camk1da (127511564): calcium/calmodulin-dependent protein kinase type 1D [K08794; EC 2.7.11.17]
  camk1a (127514943): calcium/calmodulin-dependent protein kinase type 1 [K08794; EC 2.7.11.17]
  camk1ga (127520510): LOW QUALITY PROTEIN: calcium/calmodulin-dependent protein kinase IGa [K08794; EC 2.7.11.17]
  camk1b (127522528): calcium/calmodulin-dependent protein kinase type 1 isoform X1 [K08794; EC 2.7.11.17]
  nos1 (127513479): nitric-oxide synthase, brain [K13240; EC 1.14.13.39]
  pde1cb (127497476): dual specificity calcium/calmodulin-dependent 3',5'-cyclic nucleotide phosphodiesterase 1A isoform X1 [K13755; EC 3.1.4.17]
  pde1ca (127505939): dual specificity calcium/calmodulin-dependent 3',5'-cyclic nucleotide phosphodiesterase 1C isoform X1 [K13755; EC 3.1.4.17]
  pde1a (127519313): dual specificity calcium/calmodulin-dependent 3',5'-cyclic nucleotide phosphodiesterase 1A isoform X1 [K13755; EC 3.1.4.17]
  tpcn2 (127515951): two pore calcium channel protein 2 [K14077]
  vdac2 (127523219): voltage-dependent anion-selective channel protein 2 [K15040]
  vdac3 (127517701): voltage-dependent anion-selective channel protein 3 [K15041]
  zgc:56235 (127521015): voltage-dependent anion-selective channel protein 2-like [K15041]
  tfeb (127523024): transcription factor EB isoform X1 [K15590]
  orai2 (127512320): calcium release-activated calcium channel protein 2 [K16057]
  stim1a (127496294): stromal interaction molecule 1a isoform X1 [K16059]
  stim1b (127504369): stromal interaction molecule 1b isoform X1 [K16059]
  tpcn1 (127512916): two pore calcium channel protein 1 [K16896]
  nfatc2a (127504966): nuclear factor of activated T-cells, cytoplasmic 2 [K17332]
  127514671: nuclear factor of activated T-cells, cytoplasmic 2 [K17332]
  nfatc3b (127507856): nuclear factor of activated T-cells, cytoplasmic 3 isoform X1 [K17333]
  nfatc3a (127515993): nuclear factor of activated T-cells, cytoplasmic 3 [K17333]
  nfatc4 (127502032): nuclear factor of activated T-cells, cytoplasmic 4 [K17334]
  pdgfba (127521425): adenylate cyclase, terminal-differentiation specific isoform X1 [K17386]
  stim2b (127516414): stromal interaction molecule 2 [K18196]
  stim2a (127518678): stromal interaction molecule 2 isoform X1 [K18196]
  fgf1a (127494177): putative fibroblast growth factor 1 [K18496]
  fgf1b (127504117): fibroblast growth factor 1b [K18496]
  fgf2 (127494051): fibroblast growth factor 2 [K18497]
  prkcbb (127509047): protein kinase C beta type isoform X1 [K19662; EC 2.7.11.13]
  prkcba (127525757): protein kinase C, beta a isoform X2 [K19662; EC 2.7.11.13]
  prkcg (127497283): LOW QUALITY PROTEIN: protein kinase C alpha type [K19663; EC 2.7.11.13]
  mcu (127525266): calcium uniporter protein, mitochondrial [K20858]
  fgf23 (127511010): fibroblast growth factor 23 [K22428]
  fgf21 (127509094): fibroblast growth factor 21 [K22429]
  fgf19 (127516555): fibroblast growth factor 19 [K22603]
  127496023: sarcolipin [K22642]
  mst1 (127514316): hepatocyte growth factor-like protein [K23441]
  trdn (127502822): triadin [K23449]

This pathway is Calcium signaling pathway - Ctenopharyngodon idella (grass carp).
KEGG pathway cide04020
Class: Environmental Information Processing > Signal transduction
